# Glutathione metabolism - Gloeothece verrucosa
KEGG pathway cyj00480
Organism: Gloeothece verrucosa (Prokaryotes > Bacteria > Cyanobacteriota > Gloeothece)
Derived from the reference map by orthology, which does not show that the pathway is active here.
Class: Metabolism > Metabolism of other amino acids

Reactions
* gamma-L-Glutamyl-L-cysteine => Glutathione. ATP + gamma-L-Glutamyl-L-cysteine + Glycine <=> ADP + Orthophosphate + Glutathione (R00497, EC 6.3.2.3). Catalysed by glutathione synthase: Cyan7822_3018.
* 5-Oxoproline => L-Glutamate. ATP + 5-Oxoproline + 2 H2O <=> ADP + Orthophosphate + L-Glutamate (R00251, EC 3.5.2.9). Catalysed by 5-oxoprolinase (ATP-hydrolysing): Cyan7822_3923.
* NADPH + Glutathione disulfide => NADP+ + Glutathione. 2 Glutathione + NADP+ <=> Glutathione disulfide + NADPH + H+ (R00115, EC 1.8.1.7). Catalysed by glutathione reductase (NADPH): Cyan7822_2068.
* Glutathione => Cys-Gly + L-Glutamate. Glutathione + H2O <=> Cys-Gly + L-Glutamate (R00494, EC 3.4.19.13). Catalysed by gamma-glutamyltranspeptidase / glutathione hydrolase: Cyan7822_2190, Cyan7822_2486.
* Cys-Gly => Glycine + L-Cysteine. Cys-Gly + H2O <=> L-Cysteine + Glycine (R00899, EC 3.4.11.1, 3.4.11.2). Catalysed by leucyl aminopeptidase: Cyan7822_3897; aminopeptidase N: Cyan7822_2453.
* Glutathione + L-Amino acid => (5-L-Glutamyl)-L-amino acid + Cys-Gly. Glutathione + L-Amino acid <=> Cys-Gly + (5-L-Glutamyl)-L-amino acid (R01262, EC 2.3.2.2). Catalysed by gamma-glutamyltranspeptidase / glutathione hydrolase: Cyan7822_2190, Cyan7822_2486.
* RX + Glutathione => R-S-Glutathione. RX + Glutathione <=> Halide + R-S-Glutathione (R03522, EC 2.5.1.18). Catalysed by glutathione S-transferase: Cyan7822_5929, Cyan7822_0279, Cyan7822_3921, Cyan7822_1897, Cyan7822_2809.
* R-S-Glutathione => R-S-Cysteinylglycine + L-Glutamate. R-S-Glutathione + H2O <=> R-S-Cysteinylglycine + L-Glutamate (R03916, EC 2.3.2.2). Catalysed by gamma-glutamyltranspeptidase / glutathione hydrolase: Cyan7822_2190, Cyan7822_2486.
* R-S-Cysteinylglycine => S-Substituted L-cysteine + Glycine. R-S-Cysteinylglycine + H2O <=> S-Substituted L-cysteine + Glycine (R04951, EC 3.4.11.1, 3.4.11.2). Catalysed by leucyl aminopeptidase: Cyan7822_3897; aminopeptidase N: Cyan7822_2453.
* Glutathione => Glutathione disulfide. 2 Glutathione + ROOH <=> Glutathione disulfide + H2O + ROH (R12578, EC 1.11.1.27). Catalysed by glutathione-dependent peroxiredoxin: Cyan7822_1871.
* NADP+ => NADPH. Isocitrate + NADP+ <=> 2-Oxoglutarate + CO2 + NADPH + H+ (R00267, EC 1.1.1.42). Catalysed by isocitrate dehydrogenase: Cyan7822_1400.
* NADP+ => NADPH. 6-Phospho-D-gluconate + NADP+ <=> D-Ribulose 5-phosphate + CO2 + NADPH + H+ (R01528, EC 1.1.1.44). Catalysed by 6-phosphogluconate dehydrogenase: Cyan7822_3017.
* NADP+ => NADPH. beta-D-Glucose 6-phosphate + NADP+ <=> D-Glucono-1,5-lactone 6-phosphate + NADPH + H+ (R02736, EC 1.1.1.363, 1.1.1.49). Catalysed by glucose-6-phosphate 1-dehydrogenase: Cyan7822_4173.
* Putrescine => Spermidine. S-Adenosylmethioninamine + Putrescine <=> 5'-Methylthioadenosine + Spermidine (R01920, EC 2.5.1.16). Catalysed by spermidine synthase: Cyan7822_4834.
* Cadaverine => Aminopropylcadaverine. S-Adenosylmethioninamine + Cadaverine <=> 5'-Methylthioadenosine + Aminopropylcadaverine (R08359, EC 2.5.1.16). Catalysed by spermidine synthase: Cyan7822_4834.
